MapMan bin: Protein modification > glycosylation > N-linked glycosylation > dolichol-phosphate-linked oligosaccharide precursor assembly > ALG13-ALG14 UDP-N-acetylglucosamine transferase heterodimer > catalytic component ALG13
Species: Cucumis sativus
Database: MapMan bin assignment (MapMan store resource 536)
Identifier: 18.1.1.4.2.1
Parent bin: Protein modification > glycosylation > N-linked glycosylation > dolichol-phosphate-linked oligosaccharide precursor assembly > ALG13-ALG14 UDP-N-acetylglucosamine transferase heterodimer

Genes assigned to this bin (1):
- csav3_1g039140
